A KEGG organism pathway
Organism: Natrarchaeobaculum aegyptiacum (Prokaryotes > Archaea > Methanobacteriota > Natrarchaeobaculum)
Projected from a reference pathway through KEGG orthologs, so not all of it need apply to this organism.

[Interactions and regulation (reference wiring, genes placed by orthology)]
Orthophosphate is linked to the complex of B1756_03365 [pstB]/B1756_17265 [pstB]/B1756_17395 [pstB] + B1756_03360 [pstA]/B1756_17270 [pstA]/B1756_17390 [pstA] + B1756_03355 [pstC]/B1756_17275 [pstC]/B1756_17385 [pstC] + B1756_03350 [pstS]/B1756_17280 [pstS]/B1756_17380 [pstS] (relation type not given).
Tungstate is linked to the complex of B1756_13040 [tupC] + B1756_13045 [tupB] + B1756_13050 [tupA] (relation type not given).
Orthophosphoric monoester is linked to the complex of B1756_17235 [phnC]/B1756_01530 [phnC] + B1756_17225 [phnE]/B1756_17230 [phnE]/B1756_01525 [phnE] + B1756_17240 [phnD]/B1756_01535 [phnD] (relation type not given).
Spermidine/Putrescine is linked to the complex of B1756_15385 [potA] + B1756_03490 [potB]/B1756_15390 [potB] + B1756_03485 [potC]/B1756_15395 [potC] + B1756_03500 [potD]/B1756_15380 [potD] (relation type not given).
Thiamine is linked to B1756_08080 [thiB] (relation type not given).
Fe3+ is linked to the complex of B1756_14880 [afuC] + B1756_05140 [afuB] + B1756_05145 [afuA] (relation type not given).
Heme is linked to the complex of B1756_15260 [ccmA] + B1756_15265 [ccmB] + B1756_15230 [ccmC] (relation type not given).
Maltose/Maltodextrin is linked to B1756_00115 [msmX]/B1756_01030 [msmX]/B1756_11410 [msmX] (relation type not given).
Galactose oligosaccharide/Cyclomaltodextrin/Maltodextrin is linked to B1756_00115 [msmX]/B1756_01030 [msmX]/B1756_11410 [msmX] (relation type not given).
L-Valine/L-Leucine/L-Isoleucine is linked to the complex of livF group (livF, B1756_07150 [livF], B1756_07185 [livF], B1756_02355 [livF], B1756_12865 [livF], B1756_00375 [livF], B1756_06650 [livF]) + B1756_12870 [livG] group (B1756_12870 [livG], B1756_02350 [livG], B1756_16020 [livG], B1756_07155 [livG], B1756_06645 [livG], B1756_07190 [livG], B1756_00380 [livG]) + B1756_00385 [livM] group (B1756_00385 [livM], B1756_07160 [livM], B1756_07195 [livM], B1756_16005 [livM], B1756_02345 [livM], B1756_12875 [livM], B1756_06640 [livM]) + B1756_16000 [livH] group (B1756_16000 [livH], B1756_02340 [livH], B1756_12885 [livH], B1756_00390 [livH], B1756_06635 [livH], B1756_07165 [livH], B1756_07200 [livH]) + B1756_15995 [livK] group (B1756_15995 [livK], B1756_16010 [livK], B1756_02335 [livK], B1756_12880 [livK], B1756_07170 [livK], B1756_07205 [livK], B1756_10355 [livK], B1756_10360 [livK], B1756_00370 [livK]) (relation type not given).
Melibiose/Raffinose/Isomaltotriose is linked to B1756_00115 [msmX]/B1756_01030 [msmX]/B1756_11410 [msmX] (relation type not given).
Mannitol/D-Sorbitol is linked to B1756_00115 [msmX]/B1756_01030 [msmX]/B1756_11410 [msmX] (relation type not given).
Urea is linked to the complex of B1756_02765 [urtE] + B1756_02770 [urtD] + B1756_02775 [urtC] + B1756_02780 [urtB] + B1756_02785 [urtA] (relation type not given).
Sucrose/Maltose/alpha,alpha-Trehalose is linked to B1756_00115 [msmX]/B1756_01030 [msmX]/B1756_11410 [msmX] (relation type not given).
alpha,alpha-Trehalose/Maltose is linked to the complex of B1756_00120 [thuG] + B1756_00125 [thuF] + B1756_00130 [thuE] (relation type not given).
Cellobiose is linked to B1756_00115 [msmX]/B1756_01030 [msmX]/B1756_11410 [msmX] (relation type not given).
alpha-1,5-L-Arabinobiose/alpha-1,5-L-Arabinotriose/alpha-1,5-L-Arabinotetraose is linked to B1756_00115 [msmX]/B1756_01030 [msmX]/B1756_11410 [msmX] (relation type not given).
Chitobiose is linked to B1756_00115 [msmX]/B1756_01030 [msmX]/B1756_11410 [msmX] (relation type not given).
D-Glucose/D-Mannose is linked to the complex of B1756_00115 [msmX]/B1756_01030 [msmX]/B1756_11410 [msmX] + B1756_01035 [gtsC] + B1756_01040 [gtsB] + B1756_01045 [gtsA] (relation type not given).
Zinc cation is linked to the complex of B1756_01970 [znuC]/B1756_00240 [znuC] + B1756_01975 [znuB]/B1756_00245 [znuB]/B1756_02795 [znuB] + B1756_00235 [znuA]/B1756_01965 [znuA]/B1756_02790 [znuA] (relation type not given).
Biotin is linked to the complex of B1756_02015 [bioN] + B1756_02020 [bioM] + B1756_02025 [bioY] (relation type not given).
Biotin is linked to B1756_02025 [bioY] (relation type not given).

[Genes]
B1756_13050: molybdenum transporter [K05772]
B1756_13045: molybdenum ABC transporter permease [K05773]
B1756_13040: phosphate ABC transporter ATP-binding protein [K06857; EC 7.3.2.6]
B1756_05145: iron ABC transporter substrate-binding protein [K02012]
B1756_05140: iron ABC transporter permease [K02011]
B1756_14880: ABC transporter ATP-binding protein [K02010; EC 7.2.2.7]
B1756_08080: hypothetical protein [K02064]
B1756_03500: hypothetical protein [K11069]
B1756_15380: spermidine/putrescine ABC transporter substrate-binding protein [K11069]
B1756_03485: spermidine/putrescine ABC transporter permease [K11070]
B1756_15395: spermidine/putrescine ABC transporter permease [K11070]
B1756_03490: ABC transporter [K11071]
B1756_15390: ABC transporter permease [K11071]
B1756_15385: spermidine/putrescine ABC transporter ATP-binding protein [K11072; EC 7.6.2.11]
B1756_00115: sugar ABC transporter ATP-binding protein [K10112; EC 7.5.2.-]
B1756_01030: sugar ABC transporter ATP-binding protein [K10112; EC 7.5.2.-]
B1756_11410: ABC transporter [K10112; EC 7.5.2.-]
B1756_00130: ABC transporter substrate-binding protein [K10236]
B1756_00125: ABC transporter permease [K10237]
B1756_00120: sugar ABC transporter permease [K10238]
B1756_01045: sugar ABC transporter substrate-binding protein [K17315]
B1756_01040: ABC transporter permease [K17316]
B1756_01035: ABC transporter permease [K17317]
B1756_03350: phosphate ABC transporter substrate-binding protein [K02040]
B1756_17280: phosphate ABC transporter substrate-binding protein [K02040]
B1756_17380: phosphate ABC transporter substrate-binding protein [K02040]
B1756_03355: phosphate ABC transporter permease subunit PstC [K02037]
B1756_17275: phosphate ABC transporter permease subunit PstC [K02037]
B1756_17385: phosphate ABC transporter permease subunit PstC [K02037]
B1756_03360: ABC transporter permease [K02038]
B1756_17270: phosphate ABC transporter, permease protein PstA [K02038]
B1756_17390: phosphate ABC transporter, permease protein PstA [K02038]
B1756_03365: phosphate ABC transporter ATP-binding protein [K02036; EC 7.3.2.1]
B1756_17265: phosphate ABC transporter ATP-binding protein [K02036; EC 7.3.2.1]
B1756_17395: phosphate ABC transporter ATP-binding protein [K02036; EC 7.3.2.1]
B1756_17240: phosphonate ABC transporter substrate-binding protein [K02044]
B1756_01535: phosphonate ABC transporter substrate-binding protein [K02044]
B1756_17225: phosphonate ABC transporter, permease protein PhnE [K02042]
B1756_17230: phosphonate ABC transporter, permease protein PhnE [K02042]
B1756_01525: phosphonate ABC transporter, permease protein PhnE [K02042]
B1756_17235: phosphonate ABC transporter ATP-binding protein [K02041; EC 7.3.2.2]
B1756_01530: phosphonate ABC transporter ATP-binding protein [K02041; EC 7.3.2.2]
B1756_15995: hypothetical protein [K01999]
B1756_16010: leucine ABC transporter substrate-binding protein [K01999]
B1756_02335: ABC transporter substrate-binding protein [K01999]
B1756_12880: hypothetical protein [K01999]
B1756_07170: hypothetical protein [K01999]
B1756_07205: ABC transporter substrate-binding protein [K01999]
B1756_10355: ABC transporter substrate-binding protein [K01999]
B1756_10360: ABC transporter substrate-binding protein [K01999]
B1756_00370: ABC transporter substrate-binding protein [K01999]
B1756_16000: branched-chain amino acid ABC transporter permease [K01997]
B1756_02340: branched-chain amino acid ABC transporter permease [K01997]
B1756_12885: branched-chain amino acid ABC transporter permease [K01997]
B1756_00390: branched-chain amino acid ABC transporter permease [K01997]
B1756_06635: branched-chain amino acid ABC transporter permease [K01997]
B1756_07165: branched-chain amino acid ABC transporter permease [K01997]
B1756_07200: branched-chain amino acid ABC transporter permease [K01997]
B1756_00385: branched-chain amino acid ABC transporter permease [K01998]
B1756_07160: branched-chain amino acid ABC transporter permease [K01998]
B1756_07195: branched-chain amino acid ABC transporter permease [K01998]
B1756_16005: inner-membrane translocator [K01998]
B1756_02345: branched-chain amino acid ABC transporter permease [K01998]
B1756_12875: hypothetical protein [K01998]
B1756_06640: branched-chain amino acid ABC transporter permease [K01998]
B1756_12870: ABC transporter ATP-binding protein [K01995]
B1756_02350: ABC transporter ATP-binding protein [K01995]
B1756_16020: ABC transporter ATP-binding protein [K01995]
B1756_07155: ABC transporter ATP-binding protein [K01995]
B1756_06645: ABC transporter ATP-binding protein [K01995]
B1756_07190: ABC transporter ATP-binding protein [K01995]
B1756_00380: ABC transporter ATP-binding protein [K01995]
B1756_07150: ABC transporter ATP-binding protein [K01996]
B1756_07185: ABC transporter ATP-binding protein [K01996]
livF (B1756_16015): branched-chain amino acid ABC transporter ATP-binding protein [K01996]
B1756_02355: ABC transporter ATP-binding protein [K01996]
B1756_12865: ABC transporter ATP-binding protein [K01996]
B1756_00375: ABC transporter ATP-binding protein [K01996]
B1756_06650: ABC transporter ATP-binding protein [K01996]
B1756_02785: urea ABC transporter substrate-binding protein [K11959]
B1756_02780: urea ABC transporter, permease protein UrtB [K11960]
B1756_02775: urea ABC transporter permease [K11961]
B1756_02770: ABC transporter ATP-binding protein [K11962]
B1756_02765: ABC transporter ATP-binding protein [K11963]
B1756_00235: zinc ABC transporter substrate-binding protein [K09815]
B1756_01965: zinc ABC transporter substrate-binding protein [K09815]
B1756_02790: hypothetical protein [K09815]
B1756_01975: zinc ABC transporter permease [K09816]
B1756_00245: zinc ABC transporter permease [K09816]
B1756_02795: ABC transporter permease [K09816]
B1756_01970: ABC transporter ATP-binding protein [K09817; EC 7.2.2.20]
B1756_00240: ABC transporter ATP-binding protein [K09817; EC 7.2.2.20]
B1756_02025: biotin transporter BioY [K03523]
B1756_02015: cobalt ABC transporter permease [K16783]
B1756_02020: ABC transporter ATP-binding protein [K16784; EC 7.6.2.-]
B1756_15230: ABC transporter permease [K02195]
B1756_15265: cytochrome C biogenesis protein [K02194]
B1756_15260: ABC transporter ATP-binding protein [K02193; EC 7.6.2.5]
B1756_17435: copper ABC transporter permease [K19341]
B1756_17440: multidrug ABC transporter ATP-binding protein [K19340]
B1756_18215: nitrous oxide reductase accessory protein NosL/NosD [K07218]
B1756_09630: hypothetical protein [K11085; EC 7.5.2.6]

This pathway is ABC transporters - Natrarchaeobaculum aegyptiacum.
KEGG pathway naj02010
Class: Environmental Information Processing > Membrane transport

The ATP-binding cassette (ABC) transporters form one of the largest known protein families, and are widespread in bacteria, archaea, and eukaryotes. They couple ATP hydrolysis to active transport of a wide variety of substrates such as ions, sugars, lipids, sterols, peptides, proteins, and drugs. The structure of a prokaryotic ABC transporter usually consists of three components; typically two integral membrane proteins each having six transmembrane segments, two peripheral proteins that bind and hydrolyze ATP, and a periplasmic (or lipoprotein) substrate-binding protein. Many of the genes for the three components form operons as in fact observed in many bacterial and archaeal genomes. On the other hand, in a typical eukaryotic ABC transporter, the membrane spanning protein and the ATP-binding protein are fused, forming a multi-domain protein with the membrane-spanning domain (MSD) and the nucleotide-binding domain (NBD).
